A KEGG organism pathway
Organism: Caminicella sporogenes (Prokaryotes > Bacteria > Clostridia > Caminicella)
Genes are placed on KEGG's reference pathway by orthology. The organism may not use every step.

Genes:
secD (QNI18_08845): protein translocase subunit SecD [K03072]
secF (QNI18_08850): protein translocase subunit SecF [K03074]
secE (QNI18_03025): preprotein translocase subunit SecE [K03073]
secG (QNI18_11775): preprotein translocase subunit SecG [K03075]
secY (QNI18_02855): preprotein translocase subunit SecY [K03076]
yajC (QNI18_08820): preprotein translocase subunit YajC [K03210]
QNI18_04475: YidC/Oxa1 family membrane protein insertase [K03217]
secA (QNI18_06195): preprotein translocase subunit SecA [K03070; EC 7.4.2.8]
ftsY (QNI18_10150): signal recognition particle-docking protein FtsY [K03110]
ffh (QNI18_10160): signal recognition particle protein [K03106; EC 3.6.5.4]

Name of this pathway: Bacterial secretion system - Caminicella sporogenes
KEGG pathway cspo03070
Class: Environmental Information Processing > Membrane transport
